One subsystem of AGORA2 Bacteroides uniformis ERR1204038, a genome-scale metabolic model of Bacteroides uniformis ERR1204038, version 2.01: 3 reactions and 2 genes.

reaction | equation | compartment | EC | gene rule | PMID
Acetylornithine deacetylase, reversible | N(2)-acetyl-L-ornithine + H2O ⇌ Acetate + Ornithine | cytosol | 3.5.1.14, 3.5.1.16 | ERR1204038.contigs.RAST.CDS.1463 | -
N-acetyl-g-glutamyl-phosphate reductase | 2-acetamido-5-oxopentanoate + NADP+ + phosphate ⇌ N-acetyl-L-gamma-glutamyl phosphate(3-) + H+ + NADPH | cytosol | 1.2.1.38 | ERR1204038.contigs.RAST.CDS.972 | -
L-Glutamate 5-Semialdehyde Dehydratase (Spontaneous) | L-Glutamate 5-semialdehyde → 1-Pyrroline-5-carboxylate + H2O + H+ | cytosol | - | - | -

Genes: ERR1204038.contigs.RAST.CDS.1463, ERR1204038.contigs.RAST.CDS.972

Subsystem: Urea cycle